L-threonine biosynthesis in Sphingomonas paucimobilis NBRC 13935

Class: Amino-acid biosynthesis. Proteins placed by automatic annotation (unreviewed entries).

Sub-pathway: L-threonine from L-aspartate
Step 1 of 5: aspartate kinase (EC 2.7.2.4). Genes: lysC (SP6_57_00320, A0A0C9N7G8)
  L-aspartate + ATP = 4-phospho-L-aspartate + ADP [RHEA:23776]
Step 2 of 5: aspartate-semialdehyde dehydrogenase (EC 1.2.1.11). Genes: asd (SP6_50_00010, A0A0C9MWK8)
  L-aspartate 4-semialdehyde + phosphate + NADP(+) = 4-phospho-L-aspartate + NADPH + H(+) [RHEA:24284]
Step 4 of 5: homoserine kinase (EC 2.7.1.39). Genes: thrB (SP6_04_01110, A0A0C9N7V1)
  L-homoserine + ATP = O-phospho-L-homoserine + ADP + H(+) [RHEA:13985]
Step 5 of 5: threonine synthase (EC 4.2.3.1). Genes: thrC (SP6_57_00070, A0A0C9M5B8)
  O-phospho-L-homoserine + H2O = L-threonine + phosphate [RHEA:10840]

Not placed at a step:
Other members. Genes: thrA (SP6_17_00380, A0A0C9MRG7)
